Pathway: Glycolysis / Gluconeogenesis - Syntrophus aciditrophicus
KEGG pathway sat00010
Organism: Syntrophus aciditrophicus (Prokaryotes > Bacteria > Thermodesulfobacteriota > Syntrophus)
Derived from the reference map by orthology, which does not show that the pathway is active here.
Class: Metabolism > Carbohydrate metabolism

Glycolysis is the process of converting glucose into pyruvate and generating small amounts of ATP (energy) and NADH (reducing power). It is a central pathway that produces important precursor metabolites: six-carbon compounds of glucose-6P and fructose-6P and three-carbon compounds of glycerone-P, glyceraldehyde-3P, glycerate-3P, phosphoenolpyruvate, and pyruvate. Acetyl-CoA, another important precursor metabolite, is produced by oxidative decarboxylation of pyruvate. When the enzyme genes of this pathway are examined in completely sequenced genomes, the reaction steps of three-carbon compounds from glycerone-P to pyruvate form a conserved core module, which is found in almost all organisms and which sometimes contains operon structures in bacterial genomes. Gluconeogenesis is a synthesis pathway of glucose from noncarbohydrate precursors. It is essentially a reversal of glycolysis with minor variations of alternative paths.

Glycolysis (Embden-Meyerhof pathway), glucose => pyruvate (module M00001, complete in this genome)
(1) alpha-D-Glucose => alpha-D-Glucose 6-phosphate. ATP + alpha-D-Glucose <=> ADP + alpha-D-Glucose 6-phosphate (R01786, EC 2.7.1.2). Catalysed by glucokinase: SYN_02951.
(2) alpha-D-Glucose 6-phosphate <=> D-Fructose 6-phosphate (R13199, EC 5.3.1.9). Catalysed by glucose-6-phosphate isomerase: SYN_02950.
(3) D-Fructose 6-phosphate => D-Fructose 1,6-bisphosphate. ATP + D-Fructose 6-phosphate <=> ADP + D-Fructose 1,6-bisphosphate (R00756, EC 2.7.1.11). Catalysed by 6-phosphofructokinase 1: SYN_00887, SYN_02953; ATP-dependent phosphofructokinase / diphosphate-dependent phosphofructokinase: SYN_00886.
(4) D-Fructose 1,6-bisphosphate <=> Glycerone phosphate + D-Glyceraldehyde 3-phosphate (R01068, EC 4.1.2.13). Catalysed by fructose 1,6-bisphosphate aldolase/phosphatase: SYN_02232; fructose-bisphosphate aldolase, class II: SYN_00557, SYN_02954.
(5) Glycerone phosphate <=> D-Glyceraldehyde 3-phosphate. D-Glyceraldehyde 3-phosphate <=> Glycerone phosphate (R01015, EC 5.3.1.1). Catalysed by triosephosphate isomerase (TIM): SYN_03790.
(6) D-Glyceraldehyde 3-phosphate <=> 3-Phospho-D-glyceroyl phosphate. D-Glyceraldehyde 3-phosphate + Orthophosphate + NAD+ <=> 3-Phospho-D-glyceroyl phosphate + NADH + H+ (R01061, EC 1.2.1.12). Catalysed by glyceraldehyde 3-phosphate dehydrogenase (phosphorylating): SYN_01810.
(7) 3-Phospho-D-glyceroyl phosphate <=> 3-Phospho-D-glycerate. ATP + 3-Phospho-D-glycerate <=> ADP + 3-Phospho-D-glyceroyl phosphate (R01512, EC 2.7.2.3). Catalysed by phosphoglycerate kinase: SYN_01396.
(8) 3-Phospho-D-glycerate <=> 2-Phospho-D-glycerate. 2-Phospho-D-glycerate <=> 3-Phospho-D-glycerate (R01518, EC 5.4.2.12). Catalysed by 2,3-bisphosphoglycerate-independent phosphoglycerate mutase: SYN_01002; 2,3-bisphosphoglycerate-independent phosphoglycerate mutase: SYN_00621, SYN_00891, SYN_02641.
(9) 2-Phospho-D-glycerate <=> Phosphoenolpyruvate. 2-Phospho-D-glycerate <=> Phosphoenolpyruvate + H2O (R00658, EC 4.2.1.11). Catalysed by enolase 1/2/3: SYN_01733.
(10) Phosphoenolpyruvate => Pyruvate. ATP + Pyruvate <=> ADP + Phosphoenolpyruvate (R00200, EC 2.7.1.40). Catalysed by pyruvate kinase: SYN_02952.

Gluconeogenesis, oxaloacetate => fructose-6P (module M00003, complete in this genome)
(1) Oxaloacetate => Phosphoenolpyruvate. ATP + Oxaloacetate <=> ADP + Phosphoenolpyruvate + CO2 (R00341, EC 4.1.1.49). Catalysed by phosphoenolpyruvate carboxykinase (ATP): SYN_02086.
(2) Phosphoenolpyruvate <=> 2-Phospho-D-glycerate. Reaction R00658 (SYN_01733), as in step 9 of module M00001.
(3) 2-Phospho-D-glycerate <=> 3-Phospho-D-glycerate. Reaction R01518 (SYN_01002, SYN_00621, SYN_00891, SYN_02641), as in step 8 of module M00001.
(4) 3-Phospho-D-glycerate <=> 3-Phospho-D-glyceroyl phosphate. Reaction R01512 (SYN_01396), as in step 7 of module M00001.
(5) 3-Phospho-D-glyceroyl phosphate <=> D-Glyceraldehyde 3-phosphate. Reaction R01061 (SYN_01810), as in step 6 of module M00001.
(6) D-Glyceraldehyde 3-phosphate <=> Glycerone phosphate. Reaction R01015 (SYN_03790), as in step 5 of module M00001.
(7) Glycerone phosphate + D-Glyceraldehyde 3-phosphate <=> D-Fructose 1,6-bisphosphate. Reaction R01068 (SYN_02232, SYN_00557, SYN_02954), as in step 4 of module M00001.
(8) D-Fructose 1,6-bisphosphate => D-Fructose 6-phosphate. D-Fructose 1,6-bisphosphate + H2O <=> D-Fructose 6-phosphate + Orthophosphate (R00762, EC 3.1.3.11). Catalysed by fructose 1,6-bisphosphate aldolase/phosphatase: SYN_02232; fructose-1,6-bisphosphatase I: SYN_01924.

Further reactions
- Pyruvate <=> Acetyl-CoA. 2 Reduced ferredoxin + Acetyl-CoA + CO2 + 2 H+ <=> 2 Oxidized ferredoxin + Pyruvate + CoA (R01196, EC 1.2.7.1, 1.2.7.11). Catalysed by pyruvate ferredoxin oxidoreductase alpha subunit: SYN_00155, SYN_00692; pyruvate ferredoxin oxidoreductase beta subunit: SYN_00154, SYN_00691; pyruvate ferredoxin oxidoreductase delta subunit: SYN_00156, SYN_00694; pyruvate ferredoxin oxidoreductase gamma subunit: SYN_00157, SYN_00693; 2-oxoglutarate/2-oxoacid ferredoxin oxidoreductase subunit alpha: SYN_02498, SYN_03162; 2-oxoglutarate/2-oxoacid ferredoxin oxidoreductase subunit beta: SYN_02499, SYN_03163; pyruvate-ferredoxin/flavodoxin oxidoreductase: SYN_02201.
- beta-D-Glucose => beta-D-Glucose 6-phosphate. ATP + beta-D-Glucose <=> ADP + beta-D-Glucose 6-phosphate (R01600, EC 2.7.1.2). Catalysed by glucokinase: SYN_02951.
- alpha-D-Glucose 6-phosphate <=> beta-D-Glucose 6-phosphate (R02739, EC 5.3.1.9). Catalysed by glucose-6-phosphate isomerase: SYN_02950.
- alpha-D-Glucose 6-phosphate <=> beta-D-Fructose 6-phosphate (R02740, EC 5.3.1.9). Catalysed by glucose-6-phosphate isomerase: SYN_02950.
- D-Fructose 6-phosphate <=> D-Fructose 1,6-bisphosphate. Diphosphate + D-Fructose 6-phosphate <=> Orthophosphate + D-Fructose 1,6-bisphosphate (R00764, EC 2.7.1.90). Catalysed by ATP-dependent phosphofructokinase / diphosphate-dependent phosphofructokinase: SYN_00886.
- Pyruvate <=> Phosphoenolpyruvate. ATP + Pyruvate + H2O <=> AMP + Phosphoenolpyruvate + Orthophosphate (R00199, EC 2.7.9.2). Catalysed by pyruvate, water dikinase: SYN_02966.
- Acetyl-CoA => Acetate. ATP + Acetate + CoA <=> ADP + Acetyl-CoA + Orthophosphate (R00229, EC 6.2.1.13). Catalysed by acetate---CoA ligase (ADP-forming) subunit beta: SYN_00646; acetate---CoA ligase (ADP-forming): SYN_01949.
- Acetate => Acetyl-CoA. ATP + Acetate + CoA <=> AMP + Diphosphate + Acetyl-CoA (R00235, EC 6.2.1.1). Catalysed by acetyl-CoA synthetase: SYN_01223, SYN_02635.
- Acetaldehyde <=> Acetate. Acetaldehyde + NAD+ + H2O <=> Acetate + NADH + H+ (R00710, EC 1.2.1.3). Catalysed by aldehyde dehydrogenase (NAD+): SYN_00265.
- Ethanol <=> Acetaldehyde. Ethanol + NAD+ <=> Acetaldehyde + NADH + H+ (R00754, EC 1.1.1.1). Catalysed by alcohol dehydrogenase, propanol-preferring: SYN_01159.
- D-Glucose 1-phosphate <=> alpha-D-Glucose 6-phosphate (R00959, EC 5.4.2.2). Catalysed by phosphoglucomutase: SYN_01343; phosphomannomutase / phosphoglucomutase: SYN_00938.

Compounds on the reference map, across all species
Pyruvate; Acetyl-CoA; D-Glucose; Acetate; Oxaloacetate; Thiamin diphosphate; Phosphoenolpyruvate; Acetaldehyde; D-Fructose 6-phosphate; D-Glucose 1-phosphate; Glycerone phosphate; D-Glyceraldehyde 3-phosphate; (S)-Lactate; 3-Phospho-D-glycerate; beta-D-Glucose; 3-Phospho-D-glyceroyl phosphate; alpha-D-Glucose; D-Fructose 1,6-bisphosphate; Ethanol; 2-Phospho-D-glycerate; alpha-D-Glucose 6-phosphate; 2,3-Bisphospho-D-glycerate; beta-D-Glucose 6-phosphate; Salicin; 2-(alpha-Hydroxyethyl)thiamine diphosphate; Arbutin; Arbutin 6-phosphate; Salicin 6-phosphate; Enzyme N6-(lipoyl)lysine; Enzyme N6-(dihydrolipoyl)lysine; [Dihydrolipoyllysine-residue acetyltransferase] S-acetyldihydrolipoyllysine

Modules complete in this genome
- Glycolysis, core module involving three-carbon compounds (M00002)
- Gluconeogenesis, oxaloacetate => fructose-6P (M00003)
- Glycolysis (Embden-Meyerhof pathway), glucose => pyruvate (M00001)
- Pyruvate oxidation, pyruvate => acetyl-CoA (M00307)

Related pathways
- Citrate cycle (TCA cycle); Pentose phosphate pathway; Starch and sucrose metabolism; Pyruvate metabolism; Propanoate metabolism; Carbon fixation by Calvin cycle
